# Selenocompound metabolism - Burkholderia lata
KEGG pathway bur00450
Organism: Burkholderia lata (Prokaryotes > Bacteria > Betaproteobacteria > Burkholderia)
The steps and any description are KEGG's general ones. This genome's genes are matched to them by orthology.
Class: Metabolism > Metabolism of other amino acids

## Reactions
  L-Selenocysteine => L-Alanine + Hydrogen selenide. L-Selenocysteine + Reduced acceptor <=> Hydrogen selenide + L-Alanine + Acceptor (R03599, EC 4.4.1.16). Catalysed by cysteine desulfurase / selenocysteine lyase: Bcep18194_B2622.
  Hydrogen selenide => Selenophosphoric acid. ATP + Hydrogen selenide + H2O <=> AMP + Selenophosphoric acid + Orthophosphate (R03595, EC 2.7.9.3). Catalysed by selenide, water dikinase: Bcep18194_B0287.
  L-Seryl-tRNA(Sec) + Selenophosphoric acid => L-Selenocysteinyl-tRNA(Sec). L-Seryl-tRNA(Sec) + Selenophosphoric acid <=> L-Selenocysteinyl-tRNA(Sec) + Orthophosphate (R08219, EC 2.9.1.1). Catalysed by L-seryl-tRNA(Ser) seleniumtransferase: Bcep18194_B2096.
  Selenate => Adenylyl selenate. ATP + Selenate <=> Diphosphate + Adenylyl selenate (R04929, EC 2.7.7.4). Catalysed by bifunctional enzyme CysN/CysC: Bcep18194_A5496; sulfate adenylyltransferase subunit 1: Bcep18194_A5802; sulfate adenylyltransferase subunit 2: Bcep18194_A5495, Bcep18194_A5803.
  L-Selenocystathionine => Selenohomocysteine. L-Selenocystathionine + H2O <=> Selenohomocysteine + Ammonia + Pyruvate (R04941, EC 4.4.1.13). Catalysed by cysteine-S-conjugate beta-lyase: Bcep18194_B0833, Bcep18194_A5078.
  Selenohomocysteine => L-Selenomethionine. Selenohomocysteine + 5-Methyltetrahydropteroyltri-L-glutamate <=> L-Selenomethionine + Tetrahydropteroyltri-L-glutamate (R09365, EC 2.1.1.13, 2.1.1.14). Catalysed by 5-methyltetrahydrofolate--homocysteine methyltransferase: Bcep18194_A6259, Bcep18194_A6260; 5-methyltetrahydropteroyltriglutamate--homocysteine methyltransferase: Bcep18194_C7369, Bcep18194_B0362.
  L-Selenomethionine => Methaneselenol. L-Selenomethionine + H2O <=> Methaneselenol + Ammonia + 2-Oxobutanoate (R04770, EC 4.4.1.11). Catalysed by methionine-gamma-lyase: Bcep18194_B2807.
  L-Selenomethionine => Selenomethionyl-tRNA(Met). ATP + L-Selenomethionine + tRNA(Met) <=> AMP + Diphosphate + Selenomethionyl-tRNA(Met) (R04773, EC 6.1.1.10). Catalysed by methionyl-tRNA synthetase: Bcep18194_A5768.
  Selenite => Hydrogen selenide. Hydrogen selenide + 3 NADP+ + 3 H2O <=> Selenite + 3 NADPH + 5 H+ (R03596, EC 1.8.1.9). Catalysed by thioredoxin reductase (NADPH): Bcep18194_A4965, Bcep18194_A4077.
  Methylselenic acid => Methaneselenol. 2 NADPH + 2 H+ + Methylselenic acid <=> 2 NADP+ + 2 H2O + Methaneselenol (R09372, EC 1.8.1.9). Catalysed by thioredoxin reductase (NADPH): Bcep18194_A4965, Bcep18194_A4077.
